Pathway: Ribosome - Agromyces badenianii
KEGG pathway agm03010
Organism: Agromyces badenianii (Prokaryotes > Bacteria > Actinomycetota > Agromyces)
The steps and any description are KEGG's general ones. This genome's genes are matched to them by orthology.
Only part of this genome's gene assignments is listed here.
Class: Genetic Information Processing > Translation

[Genes]
- rplK (DCE93_02010): large subunit ribosomal protein L11 [K02867]
- DCE93_11460: 50S ribosomal protein L15 [K02876]
- rplU (DCE93_07770): large subunit ribosomal protein L21 [K02888]
- DCE93_11495: 50S ribosomal protein L24 [K02895]
- DCE93_03680: 50S ribosomal protein L25 [K02897]
- rpmB (DCE93_14055): large subunit ribosomal protein L28 [K02902]
- rpmE2 (DCE93_07580): large subunit ribosomal protein L31 [K02909]
- rpmF (DCE93_09040): large subunit ribosomal protein L32 [K02911]
- rpmG (DCE93_14050): large subunit ribosomal protein L33 [K02913]
- DCE93_11430: 50S ribosomal protein L36 [K02919]
- DCE93_07970: 30S ribosomal protein S1 [K02945]
- DCE93_11420: 30S ribosomal protein S11 [K02948]
- rpsR (DCE93_14275): small subunit ribosomal protein S18 [K02963]
- rpsB (DCE93_08840): small subunit ribosomal protein S2 [K02967]
